Lipoteichoic acid biosynthesis in Anaerosacchariphilus polymeriproducens

Class: Cell wall biogenesis. Proteins placed by automatic annotation (unreviewed entries).

Other members. Genes: dltC (DWV06_17275, A0A371ARR3), dltB (DWV06_17270, A0A371ART9)
